Organism: Microvenator marinus V1718, genome GCF_007993755.1 (Myxococcota); 1 of 24 orthologous groups of one pathway present.

- PduO, Cob(II)alamin adenosyltransferase (COG2096; EC 2.5.1.17): FRD01_RS19740 (WP_146962659.1, 209 aa)
Not found in this genome: CysG (COG0007), CobF (COG2243), CobJ (COG1010), CobM (COG2875), CobK (COG2099), CobL (COG2241), CobL (COG2242), CobH (COG2082), CobB (COG1797), CobN (COG1429), CobT2 (COG4547), BtuR (COG2109), CobQ (COG1492), CbiB (COG1270), CobY (COG2266), CobU (COG2087), CobS (COG0368), CbiK (COG4822), SirB (COG2138), CbiG (COG2073), CbiD (COG1903), CobT (COG2038), CbiZ (COG1865)

Pathway or system: Cobalamine/B12 biosynthesis.
